Isopentenyl diphosphate biosynthesis via mevalonate pathway in Sinocyclocheilus anshuiensis

Class: Isoprenoid biosynthesis. Proteins placed by automatic annotation (unreviewed entries).

Sub-pathway: isopentenyl diphosphate from (R)-mevalonate
Step 1 of 3: mevalonate kinase (EC 2.7.1.36). Genes: LOC107654617 (A0A671Q1V1), LOC107672634 (A0A671SD01)
  (R)-mevalonate + ATP = (R)-5-phosphomevalonate + ADP + H(+) [RHEA:17065]
Step 2 of 3: phosphomevalonate kinase (EC 2.7.4.2). Genes: pmvk (A0A671PZT1), ENSSANG00000033835.1 (A0A671QB79)
  (R)-5-phosphomevalonate + ATP = (R)-5-diphosphomevalonate + ADP [RHEA:16341]
